MapMan bin: Protein biosynthesis > mRNA quality control > NMD Nonsense-Mediated Decay > eRF1-eRF3 aberrant mRNA detection complex > component eRF1
Species: Coffea canephora
Database: MapMan bin assignment (PLAZA 5.0)
Identifier: 17.3.2.1.1
Parent bin: Protein biosynthesis > mRNA quality control > NMD Nonsense-Mediated Decay > eRF1-eRF3 aberrant mRNA detection complex

Genes assigned to this bin (2):
- Cc02_g09490
- Cc11_g05170
